GDP-alpha-D-mannose biosynthesis in Chitinophaga eiseniae

Class: Nucleotide-sugar biosynthesis. Proteins placed by automatic annotation (unreviewed entries).

Other members. Genes: SAMN04488128_101888 (A0A1T4M0X8), HGH91_03765 (A0A847SKR2)
